L-arginine degradation via AST pathway in Plasticicumulans acidivorans

Class: Amino-acid degradation. Proteins placed by automatic annotation (unreviewed entries).

Sub-pathway: L-glutamate and succinate from L-arginine
Step 2 of 5: N-succinylarginine dihydrolase (EC 3.5.3.23). Genes: astB (C7443_101290, A0A317MZY6)
  N(2)-succinyl-L-arginine + 2 H2O + 2 H(+) = N(2)-succinyl-L-ornithine + 2 NH4(+) + CO2 [RHEA:19533]
Step 4 of 5: succinylglutamate-semialdehyde dehydrogenase (EC 1.2.1.71). Genes: astD (C7443_10655, A0A317MV85)
  N-succinyl-L-glutamate 5-semialdehyde + NAD(+) + H2O = N-succinyl-L-glutamate + NADH + 2 H(+) [RHEA:10812]
